# Multi-process regulation > MAP kinase cascade signalling > MAP3K-RAF/subgroup-A protein kinase activities

Organism: Solanum tuberosum
Source: MapMan bin assignment (Mercator4 v7, UniTato)

27 > 14 > 4 > 4 (2):
- Soltu.DM.01G024480
- Soltu.DM.01G038590

27 > 14 > 4 > 1 (3):
- Soltu.DM.01G043680
- Soltu.DM.07G018660
- Soltu.DM.07G018680

27 > 14 > 4 > 2 (2):
- Soltu.DM.04G025590
- Soltu.DM.11G007990

27 > 14 > 4 > 3 (4):
- Soltu.DM.02G029270
- Soltu.DM.04G034320
- Soltu.DM.12G005570
- Soltu.DM.02G008250

Multi-process regulation > MAP kinase cascade signalling > MAP3K-RAF/subgroup-A protein kinase activities > subgroup-A4 protein kinase *(MAP3K-epsilon) (1):
- Soltu.DM.11G014940

Identifier: 27.14.4
Parent bin: Multi-process regulation > MAP kinase cascade signalling
Child terms with annotated genes: 27 > 14 > 4 > 4 (2); 27 > 14 > 4 > 1 (3); 27 > 14 > 4 > 2 (2); 27 > 14 > 4 > 3 (4); Multi-process regulation > MAP kinase cascade signalling > MAP3K-RAF/subgroup-A protein kinase activities > subgroup-A4 protein kinase *(MAP3K-epsilon) (1)
